5-phospho-alpha-D-ribose 1-diphosphate biosynthesis in Gadus morhua

Class: Metabolic intermediate biosynthesis. Proteins placed by automatic annotation (unreviewed entries).

Other members. Genes: prps1b (A0A8C4Z5C4)
